# Polyketide sugar unit biosynthesis - Vibrio lentus
KEGG pathway vle00523
Organism: Vibrio lentus (Prokaryotes > Bacteria > other Gammaproteobacteria > Vibrio)
Derived from the reference map by orthology, which does not show that the pathway is active here.
Class: Metabolism > Metabolism of terpenoids and polyketides

dTDP-L-Rha biosynthesis, Glc-1P => dTDP-L-Rha (module M00793, partly present):
1) D-Glucose 1-phosphate => dTDP-glucose. dTTP + D-Glucose 1-phosphate <=> Diphosphate + dTDP-glucose (R02328, EC 2.7.7.24). Catalysed by glucose-1-phosphate thymidylyltransferase: rfbA (ISX51_00570).
2) dTDP-glucose => dTDP-4-oxo-6-deoxy-D-glucose. dTDP-glucose <=> dTDP-4-oxo-6-deoxy-D-glucose + H2O (R06513, EC 4.2.1.46). Catalysed by dTDP-glucose 4,6-dehydratase: rfbB (ISX51_00575).
3) dTDP-4-oxo-6-deoxy-D-glucose => dTDP-4-dehydro-beta-L-rhamnose. Reaction R06514. No gene is listed for this step.
4) dTDP-4-dehydro-beta-L-rhamnose => dTDP-L-rhamnose. Reaction R02777. No gene is listed for this step.
